Organism: Chromohalobacter beijerinckii. Proteins placed by automatic annotation (unreviewed entries).

Member: glycine hydroxymethyltransferase (EC 2.1.2.1). Genes: glyA (BTW10_17455, A0A1Q8T8D0)
  (6R)-5,10-methylene-5,6,7,8-tetrahydrofolate + glycine + H2O = (6S)-5,6,7,8-tetrahydrofolate + L-serine [RHEA:15481]
Member: methylenetetrahydrofolate reductase (NADH) (EC 1.5.1.54); methylenetetrahydrofolate reductase [NAD(P)H] (EC 1.5.1.20). Genes: BTW10_07335 (A0A1Q8TDR1)
  (6S)-5-methyl-5,6,7,8-tetrahydrofolate + NAD(+) = (6R)-5,10-methylene-5,6,7,8-tetrahydrofolate + NADH + H(+) [RHEA:19821]
Member: methylenetetrahydrofolate dehydrogenase (NADP(+)) (EC 1.5.1.5); methenyltetrahydrofolate cyclohydrolase (EC 3.5.4.9). Genes: folD (BTW10_15850, A0A1Q8T917)
  (6R)-5,10-methylene-5,6,7,8-tetrahydrofolate + NADP(+) = (6R)-5,10-methenyltetrahydrofolate + NADPH [RHEA:22812]
  (6R)-5,10-methenyltetrahydrofolate + H2O = (6R)-10-formyltetrahydrofolate + H(+) [RHEA:23700]

Pathway: tetrahydrofolate interconversion (one-carbon metabolism) in Chromohalobacter beijerinckii.
